Photobacterium leiognathi subsp. mandapamensis StP14.24

Carbohydrate-active enzymes of this genome, by CAZy family (locus or protein name [GenBank protein]).
Taxonomy ID: 48408
Lineage: cellular organisms; Bacteria; Pseudomonadati; Pseudomonadota; Gammaproteobacteria; Vibrionales; Vibrionaceae; Photobacterium; Photobacterium leiognathi
Glycoside Hydrolases (GH) in 32 proteins; GlycosylTransferases (GT) in 37 proteins; Polysaccharide Lyases (PL) in 1 proteins; Carbohydrate Esterases (CE) in 3 proteins; Auxiliary Activitys (AA) in 1 proteins; Carbohydrate-Binding Modules (CBM) in 21 proteins

GH2 (2): ACQY1T_19025 (EbgA) [XTW50894.1]; ACQY1T_02690 [XTW50664.1]
GH3 (1): ACQY1T_16170 (NagZ) [XTW51624.1]
GH9 (1): ACQY1T_02580 [XTW49879.1]
GH16 (1): ACQY1T_06380 [XTW50500.1]
GH18 (2): ACQY1T_11695 [XTW48850.1]; ACQY1T_01215 [XTW49632.1]
GH18+CBM5 (2): ACQY1T_20495 [XTW51159.1]; ACQY1T_14825 [XTW51374.1]
GH18+CBM5+CBM73 (1): ACQY1T_20185 [XTW51103.1]
GH19+CBM5+CBM5 (1): ACQY1T_19955 [XTW51063.1]
GH20 (3): ACQY1T_18140 [XTW52002.1]; ACQY1T_09770 [XTW48493.1]; ACQY1T_02590 [XTW49881.1]
GH23 (5): ACQY1T_08775 (MltF) [XTW48301.1]; ACQY1T_21105 [XTW51272.1]; ACQY1T_01995 (SltY) [XTW49767.1]; ACQY1T_14125 [XTW49290.1]; ACQY1T_18625 (MltC) [XTW50820.1]
GH23+CBM50+CBM50+CBM50 (1): ACQY1T_08190 [XTW48221.1]
GH63 (1): ACQY1T_19010 (YgjK) [XTW50891.1]
GH73 (1): ACQY1T_09245 (FlgJ) [XTW48391.1]
GH94 (1): ACQY1T_02595 [XTW49882.1]
GH102 (1): ACQY1T_07875 (MltA) [XTW48171.1]
GH103 (1): ACQY1T_10000 [XTW48536.1]
GH105 (1): ACQY1T_19895 [XTW51052.1]
GH154 (1): ACQY1T_19920 [XTW51057.1]
GHnc (2): ACQY1T_07645 [XTW48131.1]; ACQY1T_00695 [XTW49538.1]
GT1 (1): ACQY1T_02905 [XTW49934.1]
GT2 (13): ACQY1T_00805 (fragment) [XTW49556.1]; ACQY1T_06265 [XTW50484.1]; ACQY1T_06395 [XTW50503.1]; ACQY1T_11560 [XTW48824.1]; ACQY1T_06390 [XTW50502.1]; ACQY1T_05615 [XTW50357.1]; ACQY1T_19305 [XTW50947.1]; ACQY1T_12220 (fragment) [XTW48944.1]; ACQY1T_05625 [XTW50359.1]; ACQY1T_00765 (fragment) [XTW49550.1]; ACQY1T_12225 (fragment) [XTW50733.1]; ACQY1T_06400 [XTW50504.1]; ACQY1T_06385 [XTW50501.1]
GT4 (7): ACQY1T_18730 (fragment) [XTW50840.1]; ACQY1T_00795 [XTW49554.1]; ACQY1T_06270 [XTW50485.1]; ACQY1T_06235 [XTW50478.1]; ACQY1T_05650 [XTW50364.1]; ACQY1T_06300 [XTW50491.1]; ACQY1T_00815 [XTW49558.1]
GT9 (2): ACQY1T_05630 [XTW50360.1]; ACQY1T_05645 (WaaF) [XTW50363.1]
GT19 (1): ACQY1T_08060 (LpxB) [XTW48203.1]
GT28 (1): ACQY1T_06820 (MurG) [XTW50579.1]
GT30 (1): ACQY1T_05640 (WaaA) [XTW50362.1]
GT51 (4): ACQY1T_05875 [XTW50407.1]; ACQY1T_08410 (MtgA) [XTW48264.1]; ACQY1T_18940 (MrcB) [XTW50877.1]; ACQY1T_07040 (MrcB) [XTW50621.1]
GT119 (3): ACQY1T_06815 (FtsW) [XTW50578.1]; ACQY1T_08340 (MrdB) [XTW48250.1]; ACQY1T_15350 (RodA) [XTW51470.1]
GT121 (1): ACQY1T_05655 [XTW50365.1]
GTnc (3): ACQY1T_18720 [XTW50838.1]; ACQY1T_06285 [XTW50488.1]; ACQY1T_11550 [XTW48822.1]
PL8 (1): ACQY1T_19900 [XTW51053.1]
CE9 (2): ACQY1T_16130 (NagA) [XTW51616.1]; ACQY1T_19880 (NagA) [XTW51049.1]
CE11 (1): ACQY1T_06845 (LpxC) [XTW50584.1]
AA10+CBM5+CBM5 (1): ACQY1T_20765 [XTW51208.1]
CBM5 (1): ACQY1T_19515 [XTW50988.1]
CBM5+CBM5+GH19 (1): ACQY1T_20785 [XTW51211.1]
CBM5+CBM73 (1): ACQY1T_11495 [XTW48815.1]
CBM5+CBM73+GH18 (1): ACQY1T_14305 [XTW49325.1]
CBM5+GH18+CBM5 (1): ACQY1T_13850 [XTW49251.1]
CBM50 (5): ACQY1T_07490 [XTW50697.1]; ACQY1T_18930 [XTW50875.1]; ACQY1T_04660 [XTW50182.1]; ACQY1T_14770 (LysM) [XTW51364.1]; ACQY1T_09900 (MepM) [XTW48516.1]
CBM50+CBM50+CBM50 (1): ACQY1T_03480 [XTW50016.1]
CBMnc (1): ACQY1T_14975 [XTW51403.1]